Dimethylallyl diphosphate biosynthesis in Kytococcus sedentarius DSM 20547

Class: Isoprenoid biosynthesis. Proteins placed by automatic annotation (unreviewed entries).

Sub-pathway: dimethylallyl diphosphate from (2E)-4-hydroxy-3-methylbutenyl diphosphate
Step 1 of 1: 4-hydroxy-3-methylbut-2-enyl diphosphate reductase (EC 1.17.7.4). Genes: ispH (Ksed_20400, C7NKU3)
  isopentenyl diphosphate + 2 oxidized [2Fe-2S]-[ferredoxin] + H2O = (2E)-4-hydroxy-3-methylbut-2-enyl diphosphate + 2 reduced [2Fe-2S]-[ferredoxin] + 2 H(+) [RHEA:24488]
  dimethylallyl diphosphate + 2 oxidized [2Fe-2S]-[ferredoxin] + H2O = (2E)-4-hydroxy-3-methylbut-2-enyl diphosphate + 2 reduced [2Fe-2S]-[ferredoxin] + 2 H(+) [RHEA:24825]

Sub-pathway: dimethylallyl diphosphate from isopentenyl diphosphate
Step 1 of 1: isopentenyl-diphosphate Delta-isomerase (EC 5.3.3.2). Genes: idi (Ksed_13780, C7NHP9)
  isopentenyl diphosphate = dimethylallyl diphosphate [RHEA:23284]
